Protein ubiquitination in Actinidia chinensis var. chinensis

Class: Protein modification. Proteins placed by automatic annotation (unreviewed entries).

Member: peptidylprolyl isomerase (EC 5.2.1.8). Genes: CEY00_Acc30951 (A0A2R6PAB3), CEY00_Acc05977 (A0A2R6RL00)
  [protein]-peptidylproline (omega=180) = [protein]-peptidylproline (omega=0) [RHEA:16237]
Member: non-specific serine/threonine protein kinase (EC 2.7.11.1). Genes: CEY00_Acc23349 (A0A2R6Q566)
  L-threonyl-[protein] + ATP = O-phospho-L-threonyl-[protein] + ADP + H(+) [RHEA:46608]
  L-seryl-[protein] + ATP = O-phospho-L-seryl-[protein] + ADP + H(+) [RHEA:17989]
Other members. Genes: CEY00_Acc32645 (A0A2R6P2P7), CEY00_Acc32650 (A0A2R6P2R0), CEY00_Acc32755 (A0A2R6P3B8), CEY00_Acc32796 (A0A2R6P3G4), CEY00_Acc32864 (A0A2R6P3N3), CEY00_Acc33249 (A0A2R6P4T0), CEY00_Acc31600 (A0A2R6P5R5), CEY00_Acc31668 (A0A2R6P604), CEY00_Acc31826 (A0A2R6P6F8), CEY00_Acc31884 (A0A2R6P6H9), CEY00_Acc31940 (A0A2R6P6Q1), CEY00_Acc31941 (A0A2R6P6Q9), CEY00_Acc31985 (A0A2R6P6U0), CEY00_Acc31833 (A0A2R6P6V4), CEY00_Acc31853 (A0A2R6P6X0), CEY00_Acc32062 (A0A2R6P719), CEY00_Acc32063 (A0A2R6P721), CEY00_Acc32142 (A0A2R6P791), CEY00_Acc32393 (A0A2R6P845), CEY00_Acc32269 (A0A2R6P848), CEY00_Acc32506 (A0A2R6P8A0), CEY00_Acc32521 (A0A2R6P8C0), CEY00_Acc32329 (A0A2R6P8C1), CEY00_Acc32518 (A0A2R6P8D5), CEY00_Acc32498 (A0A2R6P8E6), CEY00_Acc32519 (A0A2R6P8G6), CEY00_Acc30658 (A0A2R6P9H2), CEY00_Acc30944 (A0A2R6PA70), CEY00_Acc30962 (A0A2R6PA95), CEY00_Acc30970 (A0A2R6PAE3), CEY00_Acc31144 (A0A2R6PAS1), CEY00_Acc31236 (A0A2R6PB11), CEY00_Acc31205 (A0A2R6PB25), CEY00_Acc29436 (A0A2R6PCX4), CEY00_Acc29584 (A0A2R6PDD3), CEY00_Acc29799 (A0A2R6PDW1), CEY00_Acc29605 (A0A2R6PE22), CEY00_Acc29896 (A0A2R6PEA1), CEY00_Acc30092 (A0A2R6PET0), CEY00_Acc30189 (A0A2R6PF22), CEY00_Acc30190 (A0A2R6PF26), CEY00_Acc30019 (A0A2R6PF88), CEY00_Acc30205 (A0A2R6PFD1), CEY00_Acc30326 (A0A2R6PFG2), CEY00_Acc30440 (A0A2R6PFT6), CEY00_Acc30448 (A0A2R6PFT7), CEY00_Acc30263 (A0A2R6PFW9), CEY00_Acc28337 (A0A2R6PGB3), CEY00_Acc28295 (A0A2R6PGK4), CEY00_Acc28361 (A0A2R6PGL5), CEY00_Acc28376 (A0A2R6PGN7), CEY00_Acc28428 (A0A2R6PGT0), CEY00_Acc28874 (A0A2R6PI47), CEY00_Acc29119 (A0A2R6PIR4), CEY00_Acc29221 (A0A2R6PJ23), CEY00_Acc29244 (A0A2R6PJ44), CEY00_Acc27443 (A0A2R6PKQ1), CEY00_Acc27726 (A0A2R6PLC0), CEY00_Acc27874 (A0A2R6PLR4), CEY00_Acc28158 (A0A2R6PMI6), CEY00_Acc28074 (A0A2R6PMJ3), CEY00_Acc28169 (A0A2R6PMJ6), CEY00_Acc28197 (A0A2R6PMM8), CEY00_Acc25629 (A0A2R6PP79), CEY00_Acc25670 (A0A2R6PPB7), CEY00_Acc25714 (A0A2R6PPK4), CEY00_Acc25796 (A0A2R6PPP0), CEY00_Acc25762 (A0A2R6PPP1), CEY00_Acc25876 (A0A2R6PPW8), CEY00_Acc25715 (A0A2R6PQ97), CEY00_Acc26060 (A0A2R6PQF7), CEY00_Acc26082 (A0A2R6PQK4), CEY00_Acc21578 (A0A2R6PRE5), CEY00_Acc21710 (A0A2R6PRK7), CEY00_Acc21985 (A0A2R6PS64), CEY00_Acc22363 (A0A2R6PT53), CEY00_Acc26410 (A0A2R6PTD6), CEY00_Acc26729 (A0A2R6PUH6), CEY00_Acc27027 (A0A2R6PV40), CEY00_Acc02033 (A0A2R6PVX2), CEY00_Acc24731 (A0A2R6PWM3), CEY00_Acc24764 (A0A2R6PWM4), CEY00_Acc24872 (A0A2R6PWX4), CEY00_Acc24871 (A0A2R6PWX9), CEY00_Acc24868 (A0A2R6PWY0), CEY00_Acc24876 (A0A2R6PWZ2), CEY00_Acc24919 (A0A2R6PX40), CEY00_Acc25099 (A0A2R6PYG0), CEY00_Acc25412 (A0A2R6PYR5), CEY00_Acc25414 (A0A2R6PYT0), CEY00_Acc23477 (A0A2R6PZ97), CEY00_Acc23688 (A0A2R6PZV9), CEY00_Acc23644 (A0A2R6PZW5), CEY00_Acc23682 (A0A2R6PZW8), CEY00_Acc23826 (A0A2R6Q0I1), CEY00_Acc24043 (A0A2R6Q0Z7), CEY00_Acc24133 (A0A2R6Q186), CEY00_Acc24203 (A0A2R6Q1F5), CEY00_Acc24425 (A0A2R6Q231), CEY00_Acc22431 (A0A2R6Q2H0), CEY00_Acc22695 (A0A2R6Q377), CEY00_Acc22979 (A0A2R6Q451), CEY00_Acc23258 (A0A2R6Q5B9), CEY00_Acc23368 (A0A2R6Q5J6), CEY00_Acc21001 (A0A2R6Q5M5), CEY00_Acc06823 (A0A2R6Q5Q8), CEY00_Acc21055 (A0A2R6Q5U4), CEY00_Acc21114 (A0A2R6Q602), CEY00_Acc21003 (A0A2R6Q609), CEY00_Acc06796 (A0A2R6Q6A9), CEY00_Acc33623 (A0A2R6Q6B3), CEY00_Acc21189 (A0A2R6Q6B4), CEY00_Acc21365 (A0A2R6Q6W3), CEY00_Acc19753 (A0A2R6Q7T9), CEY00_Acc19772 (A0A2R6Q7V3), CEY00_Acc20210 (A0A2R6Q8X8), CEY00_Acc20211 (A0A2R6Q8Y0), CEY00_Acc20208 (A0A2R6Q8Z8), CEY00_Acc20312 (A0A2R6Q994), CEY00_Acc20332 (A0A2R6Q9B4), CEY00_Acc20594 (A0A2R6QA08), CEY00_Acc20640 (A0A2R6QA51), CEY00_Acc20802 (A0A2R6QAK8), CEY00_Acc20939 (A0A2R6QB04), CEY00_Acc20938 (A0A2R6QB16), CEY00_Acc18872 (A0A2R6QBU3), CEY00_Acc18899 (A0A2R6QBY2), CEY00_Acc18952 (A0A2R6QC21), CEY00_Acc18994 (A0A2R6QC93), CEY00_Acc19053 (A0A2R6QCC4), CEY00_Acc19656 (A0A2R6QDL8), CEY00_Acc19616 (A0A2R6QE84), CEY00_Acc19627 (A0A2R6QEF5), CEY00_Acc17614 (A0A2R6QF81), CEY00_Acc17833 (A0A2R6QFY3), CEY00_Acc17941 (A0A2R6QG77), CEY00_Acc18154 (A0A2R6QGQ1), CEY00_Acc16519 (A0A2R6QJB0), CEY00_Acc16533 (A0A2R6QJC3), CEY00_Acc16528 (A0A2R6QJC6), CEY00_Acc16763 (A0A2R6QK52), CEY00_Acc01263 (A0A2R6QKB1), CEY00_Acc17005 (A0A2R6QKJ0), CEY00_Acc17022 (A0A2R6QKK8), CEY00_Acc17116 (A0A2R6QKV1), CEY00_Acc17163 (A0A2R6QL19), CEY00_Acc17333 (A0A2R6QLG2), CEY00_Acc17413 (A0A2R6QLP6), CEY00_Acc17425 (A0A2R6QLQ0), CEY00_Acc17542 (A0A2R6QM17), CEY00_Acc15401 (A0A2R6QMH6), CEY00_Acc15541 (A0A2R6QMT8), CEY00_Acc15595 (A0A2R6QN38), CEY00_Acc15663 (A0A2R6QNA9), CEY00_Acc15910 (A0A2R6QNY1), CEY00_Acc15986 (A0A2R6QP55), CEY00_Acc16185 (A0A2R6QPY2), CEY00_Acc16323 (A0A2R6QQA9), CEY00_Acc13990 (A0A2R6QQH1), CEY00_Acc14224 (A0A2R6QR69), CEY00_Acc14275 (A0A2R6QRB9), CEY00_Acc14334 (A0A2R6QRH5), CEY00_Acc14395 (A0A2R6QRP0), CEY00_Acc14403 (A0A2R6QRQ2), CEY00_Acc14648 (A0A2R6QSE2), CEY00_Acc14703 (A0A2R6QSI5), CEY00_Acc14733 (A0A2R6QSL4), CEY00_Acc14734 (A0A2R6QSM5), CEY00_Acc14784 (A0A2R6QSR7), CEY00_Acc14866 (A0A2R6QT34), CEY00_Acc14928 (A0A2R6QT81), CEY00_Acc15026 (A0A2R6QTL2), CEY00_Acc13325 (A0A2R6QVQ4), CEY00_Acc13355 (A0A2R6QVT1), CEY00_Acc13356 (A0A2R6QVT6), CEY00_Acc13357 (A0A2R6QVU0), CEY00_Acc13470 (A0A2R6QW66), CEY00_Acc13687 (A0A2R6QWS5), CEY00_Acc13827 (A0A2R6QX53), CEY00_Acc13863 (A0A2R6QXF4), CEY00_Acc11959 (A0A2R6QXP7), CEY00_Acc12009 (A0A2R6QXW1), CEY00_Acc12094 (A0A2R6QY32), CEY00_Acc12125 (A0A2R6QY61), CEY00_Acc12128 (A0A2R6QY77), CEY00_Acc12411 (A0A2R6QZC1), CEY00_Acc12517 (A0A2R6QZK6), CEY00_Acc12860 (A0A2R6R0I9), CEY00_Acc12859 (A0A2R6R0J2), CEY00_Acc11154 (A0A2R6R1M2), CEY00_Acc11719 (A0A2R6R359), CEY00_Acc11706 (A0A2R6R365), CEY00_Acc11733 (A0A2R6R375), CEY00_Acc11814 (A0A2R6R3F9), CEY00_Acc09995 (A0A2R6R4L7), CEY00_Acc10278 (A0A2R6R5E9), CEY00_Acc10284 (A0A2R6R5F3), CEY00_Acc10301 (A0A2R6R5H9), CEY00_Acc10393 (A0A2R6R5Q8), CEY00_Acc10388 (A0A2R6R5T5), CEY00_Acc10550 (A0A2R6R696), CEY00_Acc10602 (A0A2R6R6C2), CEY00_Acc10806 (A0A2R6R6W2), CEY00_Acc08340 (A0A2R6R7J7), CEY00_Acc08382 (A0A2R6R7P0), CEY00_Acc08484 (A0A2R6R7Z8), CEY00_Acc08663 (A0A2R6R8G8), CEY00_Acc08774 (A0A2R6R8P4), CEY00_Acc08961 (A0A2R6R946), CEY00_Acc08996 (A0A2R6R991), CEY00_Acc09057 (A0A2R6R9E2), CEY00_Acc09224 (A0A2R6R9K5), CEY00_Acc09139 (A0A2R6R9R5), CEY00_Acc09138 (A0A2R6R9R9), CEY00_Acc09229 (A0A2R6R9S6), CEY00_Acc09248 (A0A2R6R9V8), CEY00_Acc16962 (A0A2R6RA07), CEY00_Acc09116 (A0A2R6RA12), CEY00_Acc09343 (A0A2R6RAB7), CEY00_Acc09388 (A0A2R6RAI2), CEY00_Acc09382 (A0A2R6RAK7), CEY00_Acc33689 (A0A2R6RAP9), CEY00_Acc09648 (A0A2R6RAZ5), CEY00_Acc09666 (A0A2R6RB29), CEY00_Acc07247 (A0A2R6RBM4), CEY00_Acc07482 (A0A2R6RCC1), CEY00_Acc07570 (A0A2R6RCI8), CEY00_Acc07716 (A0A2R6RCY1), CEY00_Acc07737 (A0A2R6RCZ9), CEY00_Acc07968 (A0A2R6RDB9), CEY00_Acc08048 (A0A2R6RDJ6), CEY00_Acc08071 (A0A2R6RDL5), CEY00_Acc08080 (A0A2R6RDL8), CEY00_Acc07915 (A0A2R6RDX6), CEY00_Acc08152 (A0A2R6RE67), CEY00_Acc08200 (A0A2R6REA6), CEY00_Acc08248 (A0A2R6REH8), CEY00_Acc08313 (A0A2R6REP3), CEY00_Acc06215 (A0A2R6RES6), CEY00_Acc06233 (A0A2R6RF45), CEY00_Acc06301 (A0A2R6RF92), CEY00_Acc06432 (A0A2R6RFY4), CEY00_Acc06518 (A0A2R6RG76), CEY00_Acc06777 (A0A2R6RGQ3), CEY00_Acc06789 (A0A2R6RGW2), CEY00_Acc06894 (A0A2R6RGY5), CEY00_Acc06942 (A0A2R6RH12), CEY00_Acc07012 (A0A2R6RH77), CEY00_Acc07016 (A0A2R6RH84), CEY00_Acc07004 (A0A2R6RHC0), CEY00_Acc07043 (A0A2R6RHD6), CEY00_Acc05234 (A0A2R6RIZ0), CEY00_Acc05233 (A0A2R6RJ00), CEY00_Acc05358 (A0A2R6RJ61), CEY00_Acc05414 (A0A2R6RJD3), CEY00_Acc05524 (A0A2R6RJT3), CEY00_Acc05527 (A0A2R6RJT4), CEY00_Acc05696 (A0A2R6RK51), CEY00_Acc05900 (A0A2R6RKR1), CEY00_Acc05963 (A0A2R6RKX4), CEY00_Acc05988 (A0A2R6RL01), CEY00_Acc05997 (A0A2R6RL21), CEY00_Acc06085 (A0A2R6RL99), CEY00_Acc06115 (A0A2R6RLC5), CEY00_Acc04475 (A0A2R6RMF4), CEY00_Acc04530 (A0A2R6RMH7), CEY00_Acc04547 (A0A2R6RMJ5), CEY00_Acc04628 (A0A2R6RMV7), CEY00_Acc04658 (A0A2R6RMY3), CEY00_Acc04797 (A0A2R6RN89), CEY00_Acc04825 (A0A2R6RNB5), CEY00_Acc04884 (A0A2R6RNP4), CEY00_Acc04996 (A0A2R6RNX8), CEY00_Acc02566 (A0A2R6RQI5), CEY00_Acc02611 (A0A2R6RQK6), CEY00_Acc02629 (A0A2R6RQN6), CEY00_Acc02820 (A0A2R6RR64), CEY00_Acc02824 (A0A2R6RR85), CEY00_Acc03008 (A0A2R6RRQ7), CEY00_Acc03040 (A0A2R6RRT3), CEY00_Acc03072 (A0A2R6RRX1), CEY00_Acc03073 (A0A2R6RRX8), CEY00_Acc03158 (A0A2R6RS60), CEY00_Acc03212 (A0A2R6RSA9), CEY00_Acc03295 (A0A2R6RSP6), CEY00_Acc03445 (A0A2R6RSP8), CEY00_Acc03442 (A0A2R6RSQ2), CEY00_Acc03616 (A0A2R6RT66), CEY00_Acc03591 (A0A2R6RT71), CEY00_Acc03636 (A0A2R6RT85), CEY00_Acc03978 (A0A2R6RU89), CEY00_Acc04063 (A0A2R6RUG2), CEY00_Acc01405 (A0A2R6RW97), CEY00_Acc01549 (A0A2R6RWQ0), CEY00_Acc01554 (A0A2R6RWR0), CEY00_Acc01863 (A0A2R6RXJ4), CEY00_Acc01895 (A0A2R6RXM1), CEY00_Acc02133 (A0A2R6RY24), CEY00_Acc02221 (A0A2R6RYC2), CEY00_Acc02220 (A0A2R6RYD2), CEY00_Acc02316 (A0A2R6RYL2), CEY00_Acc00276 (A0A2R6S0S7), CEY00_Acc00443 (A0A2R6S118), CEY00_Acc00528 (A0A2R6S157), CEY00_Acc00539 (A0A2R6S173), CEY00_Acc00534 (A0A2R6S189), CEY00_Acc00547 (A0A2R6S1B5), CEY00_Acc00948 (A0A2R6S2D3), CEY00_Acc00953 (A0A2R6S2H7), CEY00_Acc01180 (A0A2R6S304), CEY00_Acc01214 (A0A2R6S340)
